Target: Rrm2
Organism: Rattus norvegicus (translated from human by orthology)
Evidence: text mining, prediction, high-throughput screens or automatic expansion of pathway diagrams; not curated as such by hand
Identifier: Q4KLN6
Protein name: Ribonucleoside-diphosphate reductase subunit M2

Text-mined or predicted regulation:
- Plk1 acts on Rrm2 [REACH; PMID 22632967]
- A6HC66 regulates transcription of Rrm2 [HTRIdb, PAZAR, DoRothEA confidence D; PMID 19828020]
- Transcription factors without a cited paper, each regulates transcription of Rrm2: A0A8I5ZMQ8, Egr1, Esr1, Ets1, Fos, Foxa1, Gata3, Hnf4a, Mitf, Tal1, Tfap2c, Zfp263 [PAZAR, DoRothEA confidence D]; Cebpd, Smad5 [ReMap, DoRothEA confidence D]; Nfya, Nfyb, Sin3a, Zbtb7a [ENCODE-proximal]
- Phosphorylation at Thr33 by Plk1 [REACH; PMID 22632967]